Organism: Eragrostis curvula
Source: MapMan bin assignment (PLAZA 5.0)

Genes assigned to this bin (1):
- EJB05_18033

MapMan bin: Vesicle trafficking > post-Golgi trafficking > vesicle tethering > GARP/EARP complexes > component VPS53/HIT1
Identifier: 22.3.4.8.3
Parent bin: Vesicle trafficking > post-Golgi trafficking > vesicle tethering > GARP/EARP complexes
